Pathway: Polycomb repressive complex - Aquarana catesbeiana (American bullfrog)
KEGG pathway acat03083
Organism: Aquarana catesbeiana (American bullfrog) (Eukaryotes > Animals > Amphibians > Anura)
The steps and any description are KEGG's general ones. This genome's genes are matched to them by orthology.
Class: Genetic Information Processing > Chromosome

[Genes]
SKP1 (141132422): S-phase kinase-associated protein 1 [K03094]
CSNK2B (141107918): casein kinase II subunit beta [K03115]
MAX (141117049): protein max isoform X1 [K04453]
EP300 (141103310): histone acetyltransferase p300 [K04498; EC 2.3.1.48]
CREBBP (141148811): CREB-binding protein isoform X1 [K04498; EC 2.3.1.48]
TFDP1 (141127782): transcription factor Dp-1 isoform X1 [K04683]
HDAC1 (141128214): histone deacetylase 1 [K06067; EC 3.5.1.98]
HDAC2 (141140204): histone deacetylase 2 [K06067; EC 3.5.1.98]
UBE2D1 (141106010): ubiquitin-conjugating enzyme E2 D1 isoform X1 [K06689; EC 2.3.2.23]
UBE2D3 (141110363): ubiquitin-conjugating enzyme E2 D3 isoform X1 [K06689; EC 2.3.2.23]
UBE2D4 (141133072): ubiquitin-conjugating enzyme E2 D4 [K06689; EC 2.3.2.23]
YY1 (141117328): transcription factor YY [K09201]
E2F6 (141139352): transcription factor E2F6 [K09390]
FOXK2 (141113737): forkhead box protein K [K09404]
FOXK1 (141146643): forkhead box protein K [K09404]
OGT (141108848): protein O-GlcNAc transferase [K09667; EC 2.4.1.255]
KDM2A (141106365): F-box and leucine-rich repeat protein 10/11 [K10276; EC 1.14.11.27]
KDM2B (141139973): F-box and leucine-rich repeat protein 10/11 [K10276; EC 1.14.11.27]
RNF2 (141103369): E3 ubiquitin-protein ligase RNF1/2 [K10695; EC 2.3.2.27]
RING1 (141107459): E3 ubiquitin-protein ligase RNF1/2 [K10695; EC 2.3.2.27]
RBBP4 (141128204): histone-binding protein RBBP4 [K10752]
EZH2 (141144600): [histone H3]-lysine27 N-trimethyltransferase EZH2 [K11430; EC 2.1.1.356]
CBX4 (141114492): E3 SUMO-protein ligase CBX4 [K11452; EC 2.3.2.-]
CBX7 (141103204): chromobox protein 7 [K11454]
CBX8 (141114491): chromobox protein 8 [K11455]
PHC2 (141110207): polyhomeotic-like protein 2 [K11457]
BMI1 (141144261): polycomb group RING finger protein 4 [K11459]
SCMH1 (141128751): polycomb protein SCMH1 [K11461]
EED (141126892): polycomb protein EED [K11462]
SUZ12 (141113803): polycomb protein SUZ12 [K11463]
SCML2 (141128097): sex comb on midleg-like protein 2 [K11465]
PHF1 (141107455): PHD finger protein 1 [K11467]
YAF2 (141132003): YY1-associated factor 2 [K11468]
RYBP (141102964): RING1 and YY1-binding protein [K11469]
PCGF6 (141105923): polycomb group RING finger protein 6 [K11470]
ASXL1 (141113930): additional sex combs-like protein [K11471]
ASXL2 (141139143): additional sex combs-like protein [K11471]
ASXL3 (141145146): additional sex combs-like protein [K11471]
JARID2 (141144948): protein Jumonji [K11478]
AURKB (141133501): aurora kinase B [K11479; EC 2.7.11.1]
MTF2 (141103487): metal regulatory transcription factor 2 [K11485]
PHF19 (141108201): PHD finger protein 19 [K11486]
PCGF3 (141102868): polycomb group RING finger protein 3 [K11488]
PCGF5 (141106045): polycomb group RING finger protein 5 [K11489]
CBX3 (141144439): chromobox protein 3 [K11586]
RBBP7 (141128106): histone-binding protein RBBP7 [K11659]
DCAF7 (141114162): DDB1- and CUL4-associated factor 7 [K11805]
USP7 (141146603): ubiquitin carboxyl-terminal hydrolase 7 [K11838; EC 3.4.19.12]
USP16 (141129213): ubiquitin carboxyl-terminal hydrolase 16/45 [K11844; EC 3.4.19.12]
USP45 (141140135): ubiquitin carboxyl-terminal hydrolase 16/45 [K11844; EC 3.4.19.12]
TEX10 (141144702): pre-rRNA-processing protein IPI1 [K14827]
WDR5 (141108213): COMPASS component SWD3 [K14963]
HCFC1 (141108548): host cell factor 1 [K14966]
EZH1 (141114529): [histone H3]-lysine27 N-trimethyltransferase EZH1 [K17451; EC 2.1.1.356]
AEBP2 (141132682): zinc finger protein AEBP2 [K17452]
AUTS2 (141128044): autism susceptibility gene 2 protein [K23214]
BCOR (141128804): bcl-6 corepressor [K23215]
MBD5 (141147108): methyl-CpG-binding domain protein 5 [K23219]
MGA (141117765): MAX gene-associated protein [K23399]
FBRSL1 (141140827): fibrosin-1-like protein [K26254]
LCOR (141105570): ligand-dependent corepressor [K26260]
MBD6 (141127400): methyl-CpG-binding domain protein 6 [K26585]
